Protein sumoylation in Dacryopinax primogenitus

Class: Protein modification. Proteins placed by automatic annotation (unreviewed entries).

Other members. Genes: DACRYDRAFT_117842 (M5FRB4), DACRYDRAFT_79580 (M5FVN9), DACRYDRAFT_106452 (M5G3N8)
